# KEGG_DIHYDROXY-ACID_DEHYDRATASE

Organism: Populus trichocarpa
Source: PlantGSEA

dihydroxy-acid dehydratase

Genes (2):
Potri.003G176600, Potri.001G051700
